Organism: Eucalyptus grandis

Inferred computationally, by protein orthology, from the curated rice pathway; names of forms and residue numbers follow that pathway's proteins.

Steps in order:

Step 1: GA14+O2+alpha-ketoglutarate->GA37+CO2+succinate
GA14 + O2 + 2OG => GA37 + CO2 + SUCCA
Takes place in: cytosol
Where:
  GA14 = gibberellin A14
  2OG = 2-oxoglutarate(2-)
  GA37 = gibberellin A37
  SUCCA = succinate(2-)
Next: step 2

Step 2: GA37+alpha-ketoglutarate+O2->GA36+succinate+CO2+H2O
GA37 + 2OG + O2 => GA36 + SUCCA + CO2 + H2O
Takes place in: cytosol
Where:
  GA36 = gibberellin A36
Next: step 3

Step 3: GA36+O2+alpha-ketoglutarate->GA4+succinate+CO2
GA36 + O2 + 2OG => GA4 + SUCCA + CO2
Takes place in: cytosol
Where:
  GA4 = gibberellin A4

Name of the pathway: Gibberellin biosynthesis II (early C-3 hydroxylation)
Plant Reactome R-EGR-1119377; GO: gibberellin biosynthetic process (GO:0009686)

Part of: Hormone signaling, transport, and metabolism